Organism: Allium sativum
Source: MapMan bin assignment (PLAZA 5.0)

Genes assigned to this bin (1):
- Asa6G01604

MapMan bin: Cell wall organisation > cutin and suberin > export > cuticular lipid exporter (PEC1)
Identifier: 21.9.4.3
Parent bin: Cell wall organisation > cutin and suberin > export
